Murein Biosynthesis in Urinacoccus massiliensis FC2
Subsystem of EMBL GEMs Urinacoccus massiliensis FC2, a genome-scale metabolic model of Urinacoccus massiliensis FC2. It holds 3 reactions and 4 genes.
The model file names no subsystems; reactions are grouped by the subsystem or pathway that their identifiers have in BiGG, VMH, KEGG or MetaCyc, so a group may be only a fragment of its pathway.

reaction | equation | compartment | EC | gene rule | PMID
Murein polymerizing transglycosylase | 2 Undecaprenyl-diphospho-N-acetylmuramoyl-(N-acetylglucosamine)-L-ala-D-glu-meso-2,6-diaminopimeloyl-D-ala-D-ala [cytosol] -> 2 H+ [cytosol] + 2 Undecaprenyl diphosphate [cytosol] + Two linked disacharide pentapeptide murein units (uncrosslinked, middle of chain) [periplasm] | several | - | WP_072469460.1 or WP_083553255.1 | -
Murein L,D-carboxypeptidase (murein5p5p) (periplasm) | H2O + Two linked disacharide pentapeptide murein units (uncrosslinked, middle of chain) -> D-Alanyl-D-alanine + Two linked disacharide pentapeptide and tripeptide murein units (uncrosslinked, middle of chain) | periplasm | 3.4.17.13 | - | -
Murein D,D-carboxypeptidase (murein5p3p) (periplasm) | H2O + Two linked disacharide pentapeptide and tripeptide murein units (uncrosslinked, middle of chain) -> D-Alanine + Two linked disacharide tetrapeptide and tripeptide murein units (uncrosslinked, middle of chain) | periplasm | 3.4.16.4 | WP_072470276.1 or WP_083553283.1 | -

Genes: WP_072470276.1, WP_083553283.1, WP_072469460.1, WP_083553255.1